Organism: Corynebacterium riegelii. Proteins placed by automatic annotation (unreviewed entries).

Member: apolipoprotein N-acyltransferase (EC 2.3.1.269). Genes: lnt (AK829_03600, A0A0K1RAF1)
  N-terminal S-1,2-diacyl-sn-glyceryl-L-cysteinyl-[lipoprotein] + a glycerophospholipid = N-acyl-S-1,2-diacyl-sn-glyceryl-L-cysteinyl-[lipoprotein] + a 2-acyl-sn-glycero-3-phospholipid + H(+) [RHEA:48228]

Pathway: lipoprotein biosynthesis (N-acyl transfer) (protein modification) in Corynebacterium riegelii.
